IMP biosynthesis via salvage pathway in Liquorilactobacillus cacaonum DSM 21116

Class: Purine metabolism. Proteins placed by automatic annotation (unreviewed entries).

Sub-pathway: IMP from hypoxanthine
Step 1 of 1: hypoxanthine phosphoribosyltransferase (EC 2.4.2.8). Genes: FC80_GL000063 (A0A0R2CN47)
  IMP + diphosphate = hypoxanthine + 5-phospho-alpha-D-ribose 1-diphosphate [RHEA:17973]
  GMP + diphosphate = guanine + 5-phospho-alpha-D-ribose 1-diphosphate [RHEA:25424]
